A KEGG organism pathway
Organism: Archaeoglobus sulfaticallidus (Prokaryotes > Archaea > Methanobacteriota > Archaeoglobus)
Genes are placed on KEGG's reference pathway by orthology. The organism may not use every step.

[Reactions]
* 3-Oxoadipyl-CoA => Succinyl-CoA + Acetyl-CoA. Succinyl-CoA + Acetyl-CoA <=> CoA + 3-Oxoadipyl-CoA (R00829, EC 2.3.1.16). Catalysed by acetyl-CoA acyltransferase: Asulf_00477.
* 3-Oxopimeloyl-CoA => Glutaryl-CoA. 3-Oxopimeloyl-CoA + CoA <=> Glutaryl-CoA + Acetyl-CoA (R05586, EC 2.3.1.16). Catalysed by acetyl-CoA acyltransferase: Asulf_00477.
* Glutaryl-CoA => Crotonoyl-CoA. Glutaryl-CoA + Electron-transferring flavoprotein <=> Crotonoyl-CoA + Reduced electron-transferring flavoprotein + CO2 (R02488, EC 1.3.8.6). Catalysed by glutaryl-CoA dehydrogenase: Asulf_00276.
* (S)-3-Hydroxybutanoyl-CoA => Acetoacetyl-CoA. (S)-3-Hydroxybutanoyl-CoA + NADP+ <=> Acetoacetyl-CoA + NADPH + H+ (R01976, EC 1.1.1.157). Catalysed by 3-hydroxybutyryl-CoA dehydrogenase: Asulf_01188, Asulf_01198, Asulf_01608.
* Acetoacetyl-CoA => Acetyl-CoA. 2 Acetyl-CoA <=> CoA + Acetoacetyl-CoA (R00238, EC 2.3.1.16, 2.3.1.9). Catalysed by acetyl-CoA C-acetyltransferase: Asulf_00173, Asulf_00174, Asulf_01123, Asulf_01192, Asulf_00728, Asulf_01605, Asulf_01431; acetyl-CoA acyltransferase: Asulf_00477.
* Glutaconyl-1-CoA => Crotonoyl-CoA. Glutaconyl-1-CoA <=> Crotonoyl-CoA + CO2 (R03028, EC 1.3.8.6, 7.2.4.5). Catalysed by carboxybiotin decarboxylase: Asulf_02090; glutaconyl-CoA/methylmalonyl-CoA decarboxylase subunit gamma: Asulf_02089, Asulf_00510.

Name of this pathway: Benzoate degradation - Archaeoglobus sulfaticallidus
KEGG pathway ast00362
Class: Metabolism > Xenobiotics biodegradation and metabolism
